Retinol metabolism in Balaenoptera musculus

Class: Cofactor metabolism. Proteins placed by automatic annotation (unreviewed entries).

Member: NADP-retinol dehydrogenase (EC 1.1.1.300). Genes: RDH10 (A0A8C0DLQ0)
  all-trans-retinol + NADP(+) = all-trans-retinal + NADPH + H(+) [RHEA:25033]
Member: hydroperoxy icosatetraenoate dehydratase (EC 4.2.1.152). Genes: LOC118891077 (A0A8B8WTG6)
  all-trans-retinol + reduced [NADPH--hemoprotein reductase] + O2 = all-trans-retinal + oxidized [NADPH--hemoprotein reductase] + 2 H2O + H(+) [RHEA:42092]
  estrone + reduced [NADPH--hemoprotein reductase] + O2 = 2-hydroxyestrone + oxidized [NADPH--hemoprotein reductase] + H2O + H(+) [RHEA:47208]
  17beta-estradiol + reduced [NADPH--hemoprotein reductase] + O2 = 2-hydroxy-17beta-estradiol + oxidized [NADPH--hemoprotein reductase] + H2O + H(+) [RHEA:47212]
  estrone + reduced [NADPH--hemoprotein reductase] + O2 = 4-hydroxyestrone + oxidized [NADPH--hemoprotein reductase] + H2O + H(+) [RHEA:47292]
  (5Z,8Z,11Z,14Z)-eicosatetraenoate + reduced [NADPH--hemoprotein reductase] + O2 = (14R,15S)-epoxy-(5Z,8Z,11Z)-eicosatrienoate + oxidized [NADPH--hemoprotein reductase] + H2O + H(+) [RHEA:49860]
  (4Z,7Z,10Z,13Z,16Z,19Z)-docosahexaenoate + reduced [NADPH--hemoprotein reductase] + O2 = (19R,20S)-epoxy-(4Z,7Z,10Z,13Z,16Z)-docosapentaenoate + oxidized [NADPH--hemoprotein reductase] + H2O + H(+) [RHEA:52120]
  17beta-estradiol + reduced [NADPH--hemoprotein reductase] + O2 = 4-hydroxy-17beta-estradiol + oxidized [NADPH--hemoprotein reductase] + H2O + H(+) [RHEA:47280]
  all-trans-retinal + reduced [NADPH--hemoprotein reductase] + O2 = all-trans-retinoate + oxidized [NADPH--hemoprotein reductase] + H2O + 2 H(+) [RHEA:42088]
  (5S)-hydroperoxy-(6E,8Z,11Z,14Z)-eicosatetraenoate = 5-oxo-(6E,8Z,11Z,14Z)-eicosatetraenoate + H2O [RHEA:48632]
  (12S)-hydroperoxy-(5Z,8Z,10E,14Z)-eicosatetraenoate = 12-oxo-(5Z,8Z,10E,14Z)-eicosatetraenoate + H2O [RHEA:37947]
  (15S)-hydroperoxy-(5Z,8Z,11Z,13E)-eicosatetraenoate = 15-oxo-(5Z,8Z,11Z,13E)-eicosatetraenoate + H2O [RHEA:48636]
  (13S)-hydroperoxy-(9Z,11E)-octadecadienoate = 13-oxo-(9Z,11E)-octadecadienoate + H2O [RHEA:48716]
  (5Z,8Z,11Z,14Z,17Z)-eicosapentaenoate + reduced [NADPH--hemoprotein reductase] + O2 = (17R,18S)-epoxy-(5Z,8Z,11Z,14Z)-eicosatetraenoate + oxidized [NADPH--hemoprotein reductase] + H2O + H(+) [RHEA:39779]
  (5Z,8Z,11Z,14Z)-eicosatetraenoate + reduced [NADPH--hemoprotein reductase] + O2 = 19-hydroxy-(5Z,8Z,11Z,14Z)-eicosatetraenoate + oxidized [NADPH--hemoprotein reductase] + H2O + H(+) [RHEA:39759]
Member: hydroperoxy icosatetraenoate dehydratase (EC 4.2.1.152). Genes: LOC118891291 (A0A8B8WUH8)
  all-trans-retinol + reduced [NADPH--hemoprotein reductase] + O2 = all-trans-retinal + oxidized [NADPH--hemoprotein reductase] + 2 H2O + H(+) [RHEA:42092]
  estrone + reduced [NADPH--hemoprotein reductase] + O2 = 2-hydroxyestrone + oxidized [NADPH--hemoprotein reductase] + H2O + H(+) [RHEA:47208]
  17beta-estradiol + reduced [NADPH--hemoprotein reductase] + O2 = 2-hydroxy-17beta-estradiol + oxidized [NADPH--hemoprotein reductase] + H2O + H(+) [RHEA:47212]
  estrone + reduced [NADPH--hemoprotein reductase] + O2 = 4-hydroxyestrone + oxidized [NADPH--hemoprotein reductase] + H2O + H(+) [RHEA:47292]
  (4Z,7Z,10Z,13Z,16Z,19Z)-docosahexaenoate + reduced [NADPH--hemoprotein reductase] + O2 = (19R,20S)-epoxy-(4Z,7Z,10Z,13Z,16Z)-docosapentaenoate + oxidized [NADPH--hemoprotein reductase] + H2O + H(+) [RHEA:52120]
  17beta-estradiol + reduced [NADPH--hemoprotein reductase] + O2 = 4-hydroxy-17beta-estradiol + oxidized [NADPH--hemoprotein reductase] + H2O + H(+) [RHEA:47280]
  (5Z,8Z,11Z,14Z)-eicosatetraenoate + reduced [NADPH--hemoprotein reductase] + O2 = (14R,15S)-epoxy-(5Z,8Z,11Z)-eicosatrienoate + oxidized [NADPH--hemoprotein reductase] + H2O + H(+) [RHEA:49860]
  all-trans-retinal + reduced [NADPH--hemoprotein reductase] + O2 = all-trans-retinoate + oxidized [NADPH--hemoprotein reductase] + H2O + 2 H(+) [RHEA:42088]
  (15S)-hydroperoxy-(5Z,8Z,11Z,13E)-eicosatetraenoate = 15-oxo-(5Z,8Z,11Z,13E)-eicosatetraenoate + H2O [RHEA:48636]
  (13S)-hydroperoxy-(9Z,11E)-octadecadienoate = 13-oxo-(9Z,11E)-octadecadienoate + H2O [RHEA:48716]
  (5S)-hydroperoxy-(6E,8Z,11Z,14Z)-eicosatetraenoate = 5-oxo-(6E,8Z,11Z,14Z)-eicosatetraenoate + H2O [RHEA:48632]
  (12S)-hydroperoxy-(5Z,8Z,10E,14Z)-eicosatetraenoate = 12-oxo-(5Z,8Z,10E,14Z)-eicosatetraenoate + H2O [RHEA:37947]
  (5Z,8Z,11Z,14Z,17Z)-eicosapentaenoate + reduced [NADPH--hemoprotein reductase] + O2 = (17R,18S)-epoxy-(5Z,8Z,11Z,14Z)-eicosatetraenoate + oxidized [NADPH--hemoprotein reductase] + H2O + H(+) [RHEA:39779]
  (5Z,8Z,11Z,14Z)-eicosatetraenoate + reduced [NADPH--hemoprotein reductase] + O2 = 19-hydroxy-(5Z,8Z,11Z,14Z)-eicosatetraenoate + oxidized [NADPH--hemoprotein reductase] + H2O + H(+) [RHEA:39759]
Member: hydroperoxy icosatetraenoate dehydratase (EC 4.2.1.152). Genes: LOC118891077 (A0A8C0I3B5)
  all-trans-retinol + reduced [NADPH--hemoprotein reductase] + O2 = all-trans-retinal + oxidized [NADPH--hemoprotein reductase] + 2 H2O + H(+) [RHEA:42092]
  17beta-estradiol + reduced [NADPH--hemoprotein reductase] + O2 = 2-hydroxy-17beta-estradiol + oxidized [NADPH--hemoprotein reductase] + H2O + H(+) [RHEA:47212]
  estrone + reduced [NADPH--hemoprotein reductase] + O2 = 2-hydroxyestrone + oxidized [NADPH--hemoprotein reductase] + H2O + H(+) [RHEA:47208]
  estrone + reduced [NADPH--hemoprotein reductase] + O2 = 4-hydroxyestrone + oxidized [NADPH--hemoprotein reductase] + H2O + H(+) [RHEA:47292]
  (4Z,7Z,10Z,13Z,16Z,19Z)-docosahexaenoate + reduced [NADPH--hemoprotein reductase] + O2 = (19R,20S)-epoxy-(4Z,7Z,10Z,13Z,16Z)-docosapentaenoate + oxidized [NADPH--hemoprotein reductase] + H2O + H(+) [RHEA:52120]
  17beta-estradiol + reduced [NADPH--hemoprotein reductase] + O2 = 4-hydroxy-17beta-estradiol + oxidized [NADPH--hemoprotein reductase] + H2O + H(+) [RHEA:47280]
  (5Z,8Z,11Z,14Z)-eicosatetraenoate + reduced [NADPH--hemoprotein reductase] + O2 = (14R,15S)-epoxy-(5Z,8Z,11Z)-eicosatrienoate + oxidized [NADPH--hemoprotein reductase] + H2O + H(+) [RHEA:49860]
  all-trans-retinal + reduced [NADPH--hemoprotein reductase] + O2 = all-trans-retinoate + oxidized [NADPH--hemoprotein reductase] + H2O + 2 H(+) [RHEA:42088]
  (15S)-hydroperoxy-(5Z,8Z,11Z,13E)-eicosatetraenoate = 15-oxo-(5Z,8Z,11Z,13E)-eicosatetraenoate + H2O [RHEA:48636]
  (12S)-hydroperoxy-(5Z,8Z,10E,14Z)-eicosatetraenoate = 12-oxo-(5Z,8Z,10E,14Z)-eicosatetraenoate + H2O [RHEA:37947]
  (13S)-hydroperoxy-(9Z,11E)-octadecadienoate = 13-oxo-(9Z,11E)-octadecadienoate + H2O [RHEA:48716]
  (5S)-hydroperoxy-(6E,8Z,11Z,14Z)-eicosatetraenoate = 5-oxo-(6E,8Z,11Z,14Z)-eicosatetraenoate + H2O [RHEA:48632]
  (5Z,8Z,11Z,14Z,17Z)-eicosapentaenoate + reduced [NADPH--hemoprotein reductase] + O2 = (17R,18S)-epoxy-(5Z,8Z,11Z,14Z)-eicosatetraenoate + oxidized [NADPH--hemoprotein reductase] + H2O + H(+) [RHEA:39779]
  (5Z,8Z,11Z,14Z)-eicosatetraenoate + reduced [NADPH--hemoprotein reductase] + O2 = 19-hydroxy-(5Z,8Z,11Z,14Z)-eicosatetraenoate + oxidized [NADPH--hemoprotein reductase] + H2O + H(+) [RHEA:39759]
Member: hydroperoxy icosatetraenoate dehydratase (EC 4.2.1.152). Genes: LOC118891291 (A0A8B8WUP5)
  all-trans-retinol + reduced [NADPH--hemoprotein reductase] + O2 = all-trans-retinal + oxidized [NADPH--hemoprotein reductase] + 2 H2O + H(+) [RHEA:42092]
  estrone + reduced [NADPH--hemoprotein reductase] + O2 = 4-hydroxyestrone + oxidized [NADPH--hemoprotein reductase] + H2O + H(+) [RHEA:47292]
  estrone + reduced [NADPH--hemoprotein reductase] + O2 = 2-hydroxyestrone + oxidized [NADPH--hemoprotein reductase] + H2O + H(+) [RHEA:47208]
  17beta-estradiol + reduced [NADPH--hemoprotein reductase] + O2 = 2-hydroxy-17beta-estradiol + oxidized [NADPH--hemoprotein reductase] + H2O + H(+) [RHEA:47212]
  (5Z,8Z,11Z,14Z)-eicosatetraenoate + reduced [NADPH--hemoprotein reductase] + O2 = (14R,15S)-epoxy-(5Z,8Z,11Z)-eicosatrienoate + oxidized [NADPH--hemoprotein reductase] + H2O + H(+) [RHEA:49860]
  17beta-estradiol + reduced [NADPH--hemoprotein reductase] + O2 = 4-hydroxy-17beta-estradiol + oxidized [NADPH--hemoprotein reductase] + H2O + H(+) [RHEA:47280]
  (4Z,7Z,10Z,13Z,16Z,19Z)-docosahexaenoate + reduced [NADPH--hemoprotein reductase] + O2 = (19R,20S)-epoxy-(4Z,7Z,10Z,13Z,16Z)-docosapentaenoate + oxidized [NADPH--hemoprotein reductase] + H2O + H(+) [RHEA:52120]
  all-trans-retinal + reduced [NADPH--hemoprotein reductase] + O2 = all-trans-retinoate + oxidized [NADPH--hemoprotein reductase] + H2O + 2 H(+) [RHEA:42088]
  (5S)-hydroperoxy-(6E,8Z,11Z,14Z)-eicosatetraenoate = 5-oxo-(6E,8Z,11Z,14Z)-eicosatetraenoate + H2O [RHEA:48632]
  (15S)-hydroperoxy-(5Z,8Z,11Z,13E)-eicosatetraenoate = 15-oxo-(5Z,8Z,11Z,13E)-eicosatetraenoate + H2O [RHEA:48636]
  (12S)-hydroperoxy-(5Z,8Z,10E,14Z)-eicosatetraenoate = 12-oxo-(5Z,8Z,10E,14Z)-eicosatetraenoate + H2O [RHEA:37947]
  (13S)-hydroperoxy-(9Z,11E)-octadecadienoate = 13-oxo-(9Z,11E)-octadecadienoate + H2O [RHEA:48716]
  (5Z,8Z,11Z,14Z,17Z)-eicosapentaenoate + reduced [NADPH--hemoprotein reductase] + O2 = (17R,18S)-epoxy-(5Z,8Z,11Z,14Z)-eicosatetraenoate + oxidized [NADPH--hemoprotein reductase] + H2O + H(+) [RHEA:39779]
  (5Z,8Z,11Z,14Z)-eicosatetraenoate + reduced [NADPH--hemoprotein reductase] + O2 = 19-hydroxy-(5Z,8Z,11Z,14Z)-eicosatetraenoate + oxidized [NADPH--hemoprotein reductase] + H2O + H(+) [RHEA:39759]
